Paraburkholderia_fungorum_MAG_03__testmultiplegenomes_RAST_fbamodel_SEED_model (TheMEMOLab/SalmonMicrobialGenomeAtlas_SMGA): Ubiquinone and other terpenoid-quinone biosynthesis
Organism: Paraburkholderia fungorum
15 reactions and 25 genes.
The model file names no subsystems; reactions are grouped by the subsystem or pathway that their identifiers have in BiGG, VMH, KEGG or MetaCyc, so a group may be only a fragment of its pathway.

- 2-Oxoglutarate + L-Tyrosine <=> L-Glutamate + p-hydroxyphenylpyruvate in the cytosol_0. L-Tyrosine:2-oxoglutarate aminotransferase (EC 2.6.1.1, 2.6.1.5, 2.6.1.57), encoded by (Paraburkholderia_fungorum_MAG_03__testmultiplegenomes.RAST.CDS.3504 or Paraburkholderia_fungorum_MAG_03__testmultiplegenomes.RAST.CDS.4577) or Paraburkholderia_fungorum_MAG_03__testmultiplegenomes.RAST.CDS.4577 or Paraburkholderia_fungorum_MAG_03__testmultiplegenomes.RAST.CDS.4577 or (Paraburkholderia_fungorum_MAG_03__testmultiplegenomes.RAST.CDS.2017 or Paraburkholderia_fungorum_MAG_03__testmultiplegenomes.RAST.CDS.5795 or Paraburkholderia_fungorum_MAG_03__testmultiplegenomes.RAST.CDS.1300 or Paraburkholderia_fungorum_MAG_03__testmultiplegenomes.RAST.CDS.4577 or Paraburkholderia_fungorum_MAG_03__testmultiplegenomes.RAST.CDS.606 or Paraburkholderia_fungorum_MAG_03__testmultiplegenomes.RAST.CDS.1245 or Paraburkholderia_fungorum_MAG_03__testmultiplegenomes.RAST.CDS.5888 or Paraburkholderia_fungorum_MAG_03__testmultiplegenomes.RAST.CDS.4465 or Paraburkholderia_fungorum_MAG_03__testmultiplegenomes.RAST.CDS.1921 or Paraburkholderia_fungorum_MAG_03__testmultiplegenomes.RAST.CDS.3467 or Paraburkholderia_fungorum_MAG_03__testmultiplegenomes.RAST.CDS.2289) or ((Paraburkholderia_fungorum_MAG_03__testmultiplegenomes.RAST.CDS.3327 or Paraburkholderia_fungorum_MAG_03__testmultiplegenomes.RAST.CDS.4926) and Paraburkholderia_fungorum_MAG_03__testmultiplegenomes.RAST.CDS.3690).
- O2 + p-hydroxyphenylpyruvate => CO2 + Homogentisate in the cytosol_0. 4 Hydroxyphenylpyruvate oxygen oxidoreductase hydroxylating decarboxylating (EC 1.13.11.27), encoded by Paraburkholderia_fungorum_MAG_03__testmultiplegenomes.RAST.CDS.6526 or Paraburkholderia_fungorum_MAG_03__testmultiplegenomes.RAST.CDS.3864 or Paraburkholderia_fungorum_MAG_03__testmultiplegenomes.RAST.CDS.4777.
- Chorismate => Pyruvate + 4-Hydroxybenzoate in the cytosol_0. chorismate pyruvate-lyase (4-hydroxybenzoate-forming) (EC 4.1.3.40), encoded by Paraburkholderia_fungorum_MAG_03__testmultiplegenomes.RAST.CDS.4858.
- 4-Hydroxybenzoate + Solanesyl diphosphate => PPi + H+ + Nonaprenyl-4-hydroxybenzoate in the cytosol_0. solanesyl-diphosphate:4-hydroxybenzoate nonaprenyltransferase (EC 2.5.1.39), encoded by Paraburkholderia_fungorum_MAG_03__testmultiplegenomes.RAST.CDS.812.
- 4-Hydroxybenzoate + Farnesylfarnesylgeraniol => PPi + H+ + 3-Octaprenyl-4-hydroxybenzoate in the cytosol_0. all trans octaprenyl diphosphate 4 hydroxybenzoate 3 octaprenyltransferase (EC 2.5.1.-, 2.5.1.39), encoded by Paraburkholderia_fungorum_MAG_03__testmultiplegenomes.RAST.CDS.812.
- H+ + 3-Octaprenyl-4-hydroxybenzoate => CO2 + 2-Octaprenylphenol in the cytosol_0. 3 octaprenyl 4 hydroxybenzoate carboxy lyase (EC 4.1.1.-), encoded by Paraburkholderia_fungorum_MAG_03__testmultiplegenomes.RAST.CDS.6319.
- NADPH + O2 + H+ + 2-Octaprenylphenol => H2O + NADP + 2-Octaprenyl-6-hydroxyphenol in the cytosol_0. rxn03394 (EC 1.14.13.-), encoded by Paraburkholderia_fungorum_MAG_03__testmultiplegenomes.RAST.CDS.4511 or Paraburkholderia_fungorum_MAG_03__testmultiplegenomes.RAST.CDS.3380.
- S-Adenosyl-L-methionine + 2-Octaprenyl-6-hydroxyphenol <=> S-Adenosyl-homocysteine + H+ + 2-Octaprenyl-6-methoxyphenol in the cytosol_0. S adenosyl L methionine 3 all trans octaprenylbenzene 1 2 diol 2 O methyltransferase (EC 2.1.1.222), encoded by Paraburkholderia_fungorum_MAG_03__testmultiplegenomes.RAST.CDS.3683 or Paraburkholderia_fungorum_MAG_03__testmultiplegenomes.RAST.CDS.3683.
- S-Adenosyl-L-methionine + 2-Octaprenyl-3-methyl-5-hydroxy-6-methoxy-1,4-benzoquinone <=> S-Adenosyl-homocysteine + H+ + Ubiquinone-8 in the cytosol_0. 3-demethylubiquinone-9 3-o-methyltransferase (EC 2.1.1.64), encoded by Paraburkholderia_fungorum_MAG_03__testmultiplegenomes.RAST.CDS.3683 or Paraburkholderia_fungorum_MAG_03__testmultiplegenomes.RAST.CDS.3683.
- NADPH + O2 + 2-Octaprenyl-6-methoxyphenol => H2O + NADP + H+ + 2-Octaprenyl-6-methoxy-1,4-benzoquinone in the cytosol_0. rxn03396 (EC 1.14.13.-), encoded by Paraburkholderia_fungorum_MAG_03__testmultiplegenomes.RAST.CDS.4693.
- 2-Octaprenyl-6-methoxy-1,4-benzoquinone + S-Adenosyl-L-methionine => S-Adenosyl-homocysteine + H+ + 2-Octaprenyl-3-methyl-6-methoxy-1,4-benzoquinone in the cytosol_0. rxn03397_c0 (EC 2.1.1.201), encoded by unknown gene.
- O2 + 2-Octaprenyl-3-methyl-6-methoxy-1,4-benzoquinone + NADPH + H+ => H2O + NADP + 2-Octaprenyl-3-methyl-5-hydroxy-6-methoxy-1,4-benzoquinone in the cytosol_0. 2 Octaprenyl 3 methyl 6 methoxy 1 4 benzoquinone NADPH2 oxygen oxidoreductase (EC 1.14.13.-), encoded by unknown gene.
- SHCHC => Succinylbenzoate + H2O in the cytosol_0. 1R 6R 6 hydroxy 2 succinylcyclohexa 2 4 diene 1 carboxylate hydrolyase 2 succinylbenzoate forming (EC 4.2.1.113), encoded by unknown gene.
- ATP + Succinylbenzoate + CoA => Succinylbenzoyl-CoA + PPi + H+ + AMP in the cytosol_0. O-Succinylbenzoate:CoA ligase (AMP-forming) (EC 6.2.1.26), encoded by unknown gene.
- Chorismate => Isochorismate in the cytosol_0. Chorismate hydroxymutase (EC 5.4.4.2, 5.4.99.6), encoded by unknown gene.

Genes: Paraburkholderia_fungorum_MAG_03__testmultiplegenomes.RAST.CDS.3683, Paraburkholderia_fungorum_MAG_03__testmultiplegenomes.RAST.CDS.812, Paraburkholderia_fungorum_MAG_03__testmultiplegenomes.RAST.CDS.3504, Paraburkholderia_fungorum_MAG_03__testmultiplegenomes.RAST.CDS.4577, Paraburkholderia_fungorum_MAG_03__testmultiplegenomes.RAST.CDS.2017, Paraburkholderia_fungorum_MAG_03__testmultiplegenomes.RAST.CDS.5795, Paraburkholderia_fungorum_MAG_03__testmultiplegenomes.RAST.CDS.1300, Paraburkholderia_fungorum_MAG_03__testmultiplegenomes.RAST.CDS.606, Paraburkholderia_fungorum_MAG_03__testmultiplegenomes.RAST.CDS.1245, Paraburkholderia_fungorum_MAG_03__testmultiplegenomes.RAST.CDS.5888, Paraburkholderia_fungorum_MAG_03__testmultiplegenomes.RAST.CDS.4465, Paraburkholderia_fungorum_MAG_03__testmultiplegenomes.RAST.CDS.1921, Paraburkholderia_fungorum_MAG_03__testmultiplegenomes.RAST.CDS.3467, Paraburkholderia_fungorum_MAG_03__testmultiplegenomes.RAST.CDS.2289, Paraburkholderia_fungorum_MAG_03__testmultiplegenomes.RAST.CDS.3327, Paraburkholderia_fungorum_MAG_03__testmultiplegenomes.RAST.CDS.4926, Paraburkholderia_fungorum_MAG_03__testmultiplegenomes.RAST.CDS.3690, Paraburkholderia_fungorum_MAG_03__testmultiplegenomes.RAST.CDS.4858, Paraburkholderia_fungorum_MAG_03__testmultiplegenomes.RAST.CDS.6526, Paraburkholderia_fungorum_MAG_03__testmultiplegenomes.RAST.CDS.3864, Paraburkholderia_fungorum_MAG_03__testmultiplegenomes.RAST.CDS.4777, Paraburkholderia_fungorum_MAG_03__testmultiplegenomes.RAST.CDS.6319, Paraburkholderia_fungorum_MAG_03__testmultiplegenomes.RAST.CDS.4511, Paraburkholderia_fungorum_MAG_03__testmultiplegenomes.RAST.CDS.3380, Paraburkholderia_fungorum_MAG_03__testmultiplegenomes.RAST.CDS.4693